amino acid metabolism > synthesis > branched chain group
Physcomitrium patens, MapMan bin assignment (MapMan 3, cosmoss V1.6)

Identifier: 13.1.4
Parent bin: amino acid metabolism > synthesis
Child terms with annotated genes: amino acid metabolism > synthesis > branched chain group > common (11); amino acid metabolism > synthesis > branched chain group > leucine specific (4); amino acid metabolism > synthesis > branched chain group > isoleucine specific (3)

amino acid metabolism > synthesis > branched chain group > common (11):
- Pp1s110_37V6.1
- Pp1s141_83V6.1
- Pp1s162_10V6.1
- Pp1s228_3V6.1
- Pp1s25_170V6.1
- Pp1s27_300V6.1
- Pp1s290_40V6.1
- Pp1s32_312V6.1
- Pp1s32_312V6.2
- Pp1s40_15V6.1
- Pp1s40_15V6.2

amino acid metabolism > synthesis > branched chain group > leucine specific (4):
Pp1s47_214V6.1, Pp1s12_40V6.1, Pp1s227_66V6.1, Pp1s188_15V6.1

amino acid metabolism > synthesis > branched chain group > isoleucine specific (3):
- Pp1s178_144V6.1
- Pp1s178_144V6.2
- Pp1s370_61V6.1
